EMBL GEMs Caryophanon latum DSM 14151: Valine, leucine, and isoleucine metabolism
Organism: Caryophanon latum DSM 14151
19 reactions and 16 genes.
The model file names no subsystems; reactions are grouped by the subsystem or pathway that their identifiers have in BiGG, VMH, KEGG or MetaCyc, so a group may be only a fragment of its pathway.

1. 3-hydroxyisobutyryl-CoA hydrolase, EC 3.1.2.4
   H2O + (S)-3-Hydroxyisobutyryl-CoA -> CoA + H+ + 3-Hydroxy-2-methylpropanoate  (cytosol)
   Genes: WP_066463248.1

2. Acetolactate synthase, EC 2.2.1.6
   H+ + 2 Pyruvate -> (S)-2-Acetolactate + CO2  (cytosol)
   Genes: WP_066466401.1 and WP_066466402.1

3. Ketol-acid reductoisomerase (2,3-dihydroxy-3-methylbutanoate), EC 1.1.1.86
   (R)-2,3-Dihydroxy-3-methylbutanoate + NADP+ <-> (S)-2-Acetolactate + H+ + NADPH  (cytosol)
   Genes: WP_066466400.1

4. Acyl CoA dehydrogenase  isobutyryl CoA, EC 1.3.99.2
   O2 + 2 Isobutyryl-CoA -> 2 H2O + 2 2-Methylprop-2-enoyl-CoA  (cytosol)
   Genes: WP_066461282.1 or WP_066462391.1 or WP_066463884.1

5. Dihydroxy-acid dehydratase (2,3-dihydroxy-3-methylbutanoate), EC 4.2.1.9
   (R)-2,3-Dihydroxy-3-methylbutanoate -> 3-Methyl-2-oxobutanoate + H2O  (cytosol)
   Genes: WP_066466403.1

6. 2-isopropylmalate synthase, EC 2.3.3.13
   3-Methyl-2-oxobutanoate + Acetyl-CoA + H2O -> 3-Carboxy-3-hydroxy-4-methylpentanoate + CoA + H+  (cytosol)
   Genes: WP_066464075.1 or WP_066466399.1

7. 2-isopropylmalate hydratase, EC 4.2.1.33
   2-Isopropylmaleate + H2O <-> 3-Carboxy-3-hydroxy-4-methylpentanoate  (cytosol)
   Genes: WP_066466396.1 and WP_066466397.1

8. Valine dehydrogenase, EC 1.4.1.23, 1.4.1.9
   H2O + NAD+ + L-Valine <-> 3-Methyl-2-oxobutanoate + H+ + NADH + Ammonium  (cytosol)
   Genes: WP_066464402.1

9. Valine transaminase, EC 2.6.1.6
   2-Oxoglutarate + L-Valine <-> 3-Methyl-2-oxobutanoate + L-Glutamate  (cytosol)
   Genes: WP_066464684.1

10. Isoleucine transaminase, EC 2.6.1.42
   2-Oxoglutarate + L-Isoleucine <-> (S)-3-Methyl-2-oxopentanoate + L-Glutamate  (cytosol)
   Genes: WP_066464684.1

11. Leucine transaminase, EC 2.6.1.67
   2-Oxoglutarate + L-Leucine <-> 4-Methyl-2-oxopentanoate + L-Glutamate  (cytosol)
   Genes: WP_066464684.1

12. L leucine dehydrogenase, EC 1.4.1.9
   H2O + L-Leucine + NAD+ <-> 4-Methyl-2-oxopentanoate + H+ + NADH + Ammonium  (cytosol)
   Genes: WP_066464402.1

13. 3-isopropylmalate dehydrogenase, EC 1.1.1.85
   3-Carboxy-2-hydroxy-4-methylpentanoate + NAD+ -> 3-Carboxy-4-methyl-2-oxopentanoate + H+ + NADH  (cytosol)
   Genes: WP_066466398.1

14. 2-Oxo-4-methyl-3-carboxypentanoate decarboxylation, EC 1.1.1.85
   3-Carboxy-4-methyl-2-oxopentanoate + H+ -> 4-Methyl-2-oxopentanoate + CO2  (cytosol)
   Genes: none (spontaneous)

15. 3-isopropylmalate dehydratase, EC 4.2.1.33
   3-Carboxy-2-hydroxy-4-methylpentanoate <-> 2-Isopropylmaleate + H2O  (cytosol)
   Genes: WP_066466396.1 and WP_066466397.1

16. L-threonine deaminase, EC 4.3.1.19
   L-Threonine -> 2-Oxobutanoate + Ammonium  (cytosol)
   Genes: WP_066466089.1

17. 2-aceto-2-hydroxybutanoate synthase, EC 2.2.1.6
   2-Oxobutanoate + H+ + Pyruvate -> (S)-2-Aceto-2-hydroxybutanoate + CO2  (cytosol)
   Genes: WP_066466401.1 and WP_066466402.1

18. Ketol-acid reductoisomerase (2-Acetolactate), EC 1.1.1.86
   (S)-2-Aceto-2-hydroxybutanoate + H+ + NADPH <-> (R)-2,3-Dihydroxy-3-methylpentanoate + NADP+  (cytosol)
   Genes: WP_066466400.1

19. Dihydroxy-acid dehydratase (2,3-dihydroxy-3-methylpentanoate), EC 4.2.1.9
   (R)-2,3-Dihydroxy-3-methylpentanoate -> (S)-3-Methyl-2-oxopentanoate + H2O  (cytosol)
   Genes: WP_066466403.1

Genes: WP_066463248.1, WP_066466401.1, WP_066466402.1, WP_066461282.1, WP_066462391.1, WP_066463884.1, WP_066466403.1, WP_066464684.1, WP_066466398.1, WP_066466396.1, WP_066466397.1, WP_066464075.1, WP_066466399.1, WP_066466400.1, WP_066464402.1, WP_066466089.1